Organism: Manihot esculenta
Source: MapMan bin assignment (MapMan store resource 540)

Component TAC5 (1):
LOC110600728

Component TAC9 (1):
- LOC110602642 (protein OSB2, chloroplastic)

Component TAC13 (1):
LOC110621763

Component TAC15 (1):
LOC110614738

Component TAC16 (2):
LOC110609967, LOC110620562

Component TAC17 (2):
- LOC110613457 (COBW domain-containing protein 1)
- LOC110602153 (P-loop guanosine triphosphatase YjiA)

Component TAC18 (1):
- LOC122721533 (uncharacterized LOC122721533)

FSD2-interacting component PRDA1 (1):
LOC110628507

MapMan bin: RNA biosynthesis > organelle machinery > RNA polymerase activities > plastid-encoded RNA polymerase (PEP) complex > regulatory co-factor components
Identifier: 15.6.1.2.3
Parent bin: RNA biosynthesis > organelle machinery > RNA polymerase activities > plastid-encoded RNA polymerase (PEP) complex
Child terms with annotated genes: RNA biosynthesis > organelle machinery > RNA polymerase activities > plastid-encoded RNA polymerase (PEP) complex > regulatory co-factor components > component TAC5 (1); RNA biosynthesis > organelle machinery > RNA polymerase activities > plastid-encoded RNA polymerase (PEP) complex > regulatory co-factor components > component TAC9 (1); RNA biosynthesis > organelle machinery > RNA polymerase activities > plastid-encoded RNA polymerase (PEP) complex > regulatory co-factor components > component TAC13 (1); RNA biosynthesis > organelle machinery > RNA polymerase activities > plastid-encoded RNA polymerase (PEP) complex > regulatory co-factor components > component TAC15 (1); RNA biosynthesis > organelle machinery > RNA polymerase activities > plastid-encoded RNA polymerase (PEP) complex > regulatory co-factor components > component TAC16 (2); RNA biosynthesis > organelle machinery > RNA polymerase activities > plastid-encoded RNA polymerase (PEP) complex > regulatory co-factor components > component TAC17 (2); RNA biosynthesis > organelle machinery > RNA polymerase activities > plastid-encoded RNA polymerase (PEP) complex > regulatory co-factor components > component TAC18 (1); RNA biosynthesis > organelle machinery > RNA polymerase activities > plastid-encoded RNA polymerase (PEP) complex > regulatory co-factor components > FSD2-interacting component PRDA1 (1)
